# Ether lipid metabolism - Xanthomonas cucurbitae
KEGG pathway xcz00565
Organism: Xanthomonas cucurbitae (Prokaryotes > Bacteria > other Gammaproteobacteria > Xanthomonas)
Derived from the reference map by orthology, which does not show that the pathway is active here.
Only part of this genome's gene assignments is listed here.
Class: Metabolism > Lipid metabolism

Reactions:
O-1-Alk-1-enyl-2-acyl-sn-glycero-3-phosphoethanolamine => 1-(1-Alkenyl)-sn-glycero-3-phosphoethanolamine. O-1-Alk-1-enyl-2-acyl-sn-glycero-3-phosphoethanolamine + H2O <=> 1-(1-Alkenyl)-sn-glycero-3-phosphoethanolamine + Carboxylate (R07379, EC 3.1.1.4). Catalysed by phospholipase A1/A2: EBN15_06165.
O-1-Alk-1-enyl-2-acyl-sn-glycero-3-phosphoethanolamine => 1-Alkenyl-2-acylglycerol. O-1-Alk-1-enyl-2-acyl-sn-glycero-3-phosphoethanolamine + H2O <=> 1-Alkenyl-2-acylglycerol + Ethanolamine phosphate (R07381, EC 3.1.4.3). Catalysed by phospholipase C: EBN15_13875.
1-Radyl-2-acyl-sn-glycero-3-phosphocholine => 1-Organyl-2-lyso-sn-glycero-3-phosphocholine. 1-Radyl-2-acyl-sn-glycero-3-phosphocholine + H2O <=> 1-Organyl-2-lyso-sn-glycero-3-phosphocholine + Carboxylate (R07387, EC 3.1.1.4). Catalysed by phospholipase A1/A2: EBN15_06165.
